MapMan bin: RNA biosynthesis > RNA polymerase II-dependent transcription > transcription co-activation > MEDIATOR complex > other components
Species: Oryza brachyantha
Database: MapMan bin assignment (PLAZA 5.0)
Identifier: 15.3.4.4.5
Parent bin: RNA biosynthesis > RNA polymerase II-dependent transcription > transcription co-activation > MEDIATOR complex
Child terms with annotated genes: RNA biosynthesis > RNA polymerase II-dependent transcription > transcription co-activation > MEDIATOR complex > other components > component MED25 (1); RNA biosynthesis > RNA polymerase II-dependent transcription > transcription co-activation > MEDIATOR complex > other components > component MED26 (2); RNA biosynthesis > RNA polymerase II-dependent transcription > transcription co-activation > MEDIATOR complex > other components > component MED34 (1)

RNA biosynthesis > RNA polymerase II-dependent transcription > transcription co-activation > MEDIATOR complex > other components > component MED25 (1):
OB09G13150

RNA biosynthesis > RNA polymerase II-dependent transcription > transcription co-activation > MEDIATOR complex > other components > component MED26 (2):
LOC102705816 LOC102710888

RNA biosynthesis > RNA polymerase II-dependent transcription > transcription co-activation > MEDIATOR complex > other components > component MED34 (1):
- OB11G28280
